Target: HNF4G
Organism: Homo sapiens
Evidence: text mining, prediction, high-throughput screens or automatic expansion of pathway diagrams; not curated as such by hand
Identifier: Q14541
Protein name: Hepatocyte nuclear factor 4-gamma

Text-mined or predicted regulation:
- NR0B2 (Nuclear receptor subfamily 0 group B member 2) represses transcription of HNF4G [GEREDB; PMID 15047713]
- Transcription factors without a cited paper, each regulates transcription of HNF4G: CDX2 [ARACNe-GTEx, JASPAR, ReMap, DoRothEA confidence B]; CEBPA, CTCF, E2F1, E2F4, EGR1, ESR1, FOXP1, GATA3, SOX2, TAL1, TFAP2C, TP53 [PAZAR, DoRothEA confidence D]; FOXA1 [ARACNe-GTEx, PAZAR, DoRothEA confidence D]; NME2, TBX21 [ReMap, DoRothEA confidence D]; ONECUT1 [HOCOMOCO, ReMap, DoRothEA confidence C]